Glycolysis in Amanita muscaria Koide BX008

Class: Carbohydrate degradation. Proteins placed by automatic annotation (unreviewed entries).

Sub-pathway: D-glyceraldehyde 3-phosphate and glycerone phosphate from D-glucose
Step 1 of 4: hexokinase (EC 2.7.1.1). Genes: M378DRAFT_161398 (A0A0C2TGT4)
  a D-hexose + ATP = a D-hexose 6-phosphate + ADP + H(+) [RHEA:22740]
  D-fructose + ATP = D-fructose 6-phosphate + ADP + H(+) [RHEA:16125]
Step 2 of 4: glucose-6-phosphate isomerase (EC 5.3.1.9). Genes: pgi (M378DRAFT_11257, A0A0C2WSK7)
  alpha-D-glucose 6-phosphate = beta-D-fructose 6-phosphate [RHEA:11816]
Step 3 of 4: 6-phosphofructokinase (EC 2.7.1.11). Genes: M378DRAFT_185625 (A0A0C2X0F2)
  beta-D-fructose 6-phosphate + ATP = beta-D-fructose 1,6-bisphosphate + ADP + H(+) [RHEA:16109]
Step 4 of 4: fructose-bisphosphate aldolase (EC 4.1.2.13). Genes: M378DRAFT_18681 (A0A0C2W0M9), M378DRAFT_200604 (A0A0C2WAE4), M378DRAFT_14768 (A0A0C2WS44)
  beta-D-fructose 1,6-bisphosphate = D-glyceraldehyde 3-phosphate + dihydroxyacetone phosphate [RHEA:14729]

Sub-pathway: D-glyceraldehyde 3-phosphate from glycerone phosphate
Step 1 of 1: triose-phosphate isomerase (EC 5.3.1.1). Genes: M378DRAFT_126192 (A0A0C2X5Y3)
  D-glyceraldehyde 3-phosphate = dihydroxyacetone phosphate [RHEA:18585]

Sub-pathway: pyruvate from D-glyceraldehyde 3-phosphate
Step 1 of 5: glyceraldehyde-3-phosphate dehydrogenase (phosphorylating) (EC 1.2.1.12); glyceraldehyde-3-phosphate dehydrogenase (NAD(P)(+)) (phosphorylating) (EC 1.2.1.59). Genes: M378DRAFT_186525 (A0A0C2SPW2), M378DRAFT_179173 (A0A0C2X4F3)
  D-glyceraldehyde 3-phosphate + phosphate + NAD(+) = (2R)-3-phospho-glyceroyl phosphate + NADH + H(+) [RHEA:10300]
Step 3 of 5: phosphoglycerate mutase (2,3-diphosphoglycerate-dependent) (EC 5.4.2.11); phosphoglycerate mutase (2,3-diphosphoglycerate-independent) (EC 5.4.2.12). Genes: M378DRAFT_65056 (A0A0C2X9R8)
  (2R)-2-phosphoglycerate = (2R)-3-phosphoglycerate [RHEA:15901]
Step 4 of 5: phosphopyruvate hydratase (EC 4.2.1.11). Genes: M378DRAFT_218308 (A0A0C2XP91)
  (2R)-2-phosphoglycerate = phosphoenolpyruvate + H2O [RHEA:10164]
Step 5 of 5: pyruvate kinase (EC 2.7.1.40). Genes: M378DRAFT_66637 (A0A0C2XP53)
  pyruvate + ATP = phosphoenolpyruvate + ADP + H(+) [RHEA:18157]

Not placed at a step:
Other members. Genes: M378DRAFT_159108 (A0A0C2SWP4), M378DRAFT_158709 (A0A0C2TM04)
